# Protein modification > phosphorylation > AGC protein kinase superfamily > protein kinase (AGC-VI/PKA)

Organism: Solanum lycopersicum
Source: MapMan bin assignment (MapMan store resource 539)

Genes assigned to this bin (3):
- LOC101246352 (serine/threonine-protein kinase AtPK1/AtPK6)
- LOC101252563 (serine/threonine-protein kinase AtPK2/AtPK19)
- LOC101261471 (serine/threonine-protein kinase AtPK2/AtPK19)

Identifier: 18.4.6.3
Parent bin: Protein modification > phosphorylation > AGC protein kinase superfamily
